Glycolysis / Gluconeogenesis in Streptococcus vulneris
Subsystem of 2853160.3 (emmamglass/ProbioticsAndWomensHealth), a genome-scale metabolic model of Streptococcus vulneris. It holds 24 reactions and 34 genes.
The model file names no subsystems; reactions are grouped by the subsystem or pathway that their identifiers have in BiGG, VMH, KEGG or MetaCyc, so a group may be only a fragment of its pathway.
The model names genes by KEGG entries, such as salx:SALLE_v1c03860. These are probably homologs, not this organism's own genes.

1. Phosphoglucomutase, EC 5.4.2.2, 5.4.2.5
   Glucose-1-phosphate <-> D-glucose-6-phosphate  (cytosol)
   Genes: salx:SALLE_v1c03860 or std:SPPN_07340

2. Glucose-6-Phosphate Isomerase, EC 5.1.3.15, 5.3.1.9
   D-glucose-6-phosphate <-> beta-D-Glucose 6-phosphate  (cytosol)
   Genes: smb:smi_0157

3. Glucokinase, EC 2.7.1.1, 2.7.1.2
   beta-D-Glucose + ATP <-> beta-D-Glucose 6-phosphate + ADP + H+  (cytosol)
   Genes: cbe:Cbei_4565 or myl:C3E77_01360 or fmo:C4N19_01680 or upv:EJN92_03410 or sgw:D7D53_05565

4. Glucose-6-Phosphate Isomerase, EC 5.3.1.9
   beta-D-Glucose 6-phosphate <-> D-fructose-6-phosphate  (cytosol)
   Genes: smb:smi_0157

5. Salicin 6-phosphate glucohydrolase, EC 3.2.1.86
   Salicin-6P + H2O <-> Saligenin + beta-D-Glucose 6-phosphate  (cytosol)
   Genes: sgw:D7D53_01930 or sgw:D7D53_00150

6. Arbutin 6-phosphate glucohydrolase, EC 3.2.1.86
   Arbutin-6P + H2O <-> Quinol + beta-D-Glucose 6-phosphate  (cytosol)
   Genes: sgw:D7D53_01930 or sgw:D7D53_00150

7. ALCOHOL-DEHYDROG-RXN, EC 1.1.1.1, 1.1.1.71
   Ethanol + NAD <-> Acetaldehyde + NADH + H+  (cytosol)
   Genes: smb:smi_0275 or ste:STER_0949 or std:SPPN_10495 or sgw:D7D53_08255

8. DIHYDLIPACETRANS-RXN, EC 2.3.1.12
   Dihydrolipoamide + Acetyl-CoA <-> S-Acetyldihydrolipoamide + CoA  (cytosol)
   Genes: sne:SPN23F10660

9. 2-(alpha-Hydroxyethyl)thiamine diphosphate:lipoamide, EC 1.2.4.1
   Lipoamide + 2-Hydroxyethyl-ThPP <-> TPP + S-Acetyldihydrolipoamide  (cytosol)
   Genes: sor:SOR_0987 or sgo:SGO_1132

10. pyruvate dehydrogenase E1 component alpha subunit, EC 1.2.4.1, 2.2.1.6, 4.1.1.1
   Pyruvate + TPP + H+ -> 2-Hydroxyethyl-ThPP + CO2  (cytosol)
   Genes: sor:SOR_0987 or sgo:SGO_1132 or spn:SP_0446 or smb:smi_1825

11. (S)-Lactate:NAD+ oxidoreductase, EC 1.1.1.27
   L-Lactate + NAD <-> NADH + Pyruvate + H+  (cytosol)
   Genes: sgw:D7D53_04800

12. ATP:pyruvate 2-O-phosphotransferase, EC 2.7.1.40
   ADP + Phosphoenolpyruvate + H+ <-> ATP + Pyruvate  (cytosol)
   Genes: sgw:D7D53_03505

13. 2-Phospho-D-glycerate 2,3-phosphomutase, EC 5.4.2.1, 5.4.2.11, 5.4.2.12
   3-Phosphoglycerate <-> 2-Phospho-D-glycerate  (cytosol)
   Genes: spn:SP_1655

14. 14-3-2-protein, EC 4.2.1.11
   2-Phospho-D-glycerate <-> Phosphoenolpyruvate + H2O  (cytosol)
   Genes: spn:SP_1128

15. Aldose 1-epimerase, EC 5.1.3.3
   D-Glucose <-> beta-D-Glucose  (cytosol)
   Genes: ssv:SSU98_0443 or synp:Syn7502_02178 or strn:SNAG_0119

16. 3-PGK, EC 2.7.2.3
   ATP + 3-Phosphoglycerate <-> ADP + 1,3-Bisphospho-D-glycerate  (cytosol)
   Genes: dsd:GD606_04755 or spw:SPCG_0477

17. 3-phosphoglyceraldehyde dehydrogenase, EC 1.2.1.12, 1.2.1.59
   NAD + Phosphate + Glyceraldehyde3-phosphate <-> NADH + H+ + 1,3-Bisphospho-D-glycerate  (cytosol)
   Genes: stv:V470_00925

18. Alpha-D-Glucose-1-Phosphate Phosphohydrolase, EC 3.1.3.10
   H2O + Glucose-1-phosphate -> Phosphate + ALPHA-D-GLUCOSE  (cytosol)
   Genes: snt:SPT_1884

19. ATP:alpha-D-glucose 6-phosphotransferase, EC 2.7.1.1, 2.7.1.2
   ATP + ALPHA-D-GLUCOSE <-> 6-O-phosphonato-alpha-D-glucopyranose + ADP + H+  (cytosol)
   Genes: cbe:Cbei_4565 or myl:C3E77_01360 or fmo:C4N19_01680 or upv:EJN92_03410 or sgw:D7D53_05565

20. RXN-6182, EC 5.3.1.9
   6-O-phosphonato-alpha-D-glucopyranose <-> 6-O-phosphonato-beta-D-fructofuranose  (cytosol)
   Genes: smb:smi_0157

21. 6-phosphofructokinase, EC 2.7.1.11
   ATP + 6-O-phosphonato-beta-D-fructofuranose <-> 1,6-di-O-phosphonato-beta-D-fructofuranose + ADP + H+  (cytosol)
   Genes: sgw:D7D53_03500

22. 1,6-Diphosphofructose aldolase, EC 4.1.2.13
   1,6-di-O-phosphonato-beta-D-fructofuranose <-> Glycerone-phosphate + Glyceraldehyde3-phosphate  (cytosol)
   Genes: std:SPPN_03200

23. Triosephosphate Isomerase, EC 5.3.1.1
   Glyceraldehyde3-phosphate <-> Glycerone-phosphate  (cytosol)
   Genes: snt:SPT_1514

24. Enzyme N6-(Dihydrolipoyl)Lysine:Nad+ Oxidoreductase; Dihydrolipoyl Dehydrogenase, EC 1.8.1.4
   Dihydrolipoamide-E + NAD <-> Enzyme N6-(lipoyl)lysine + NADH + H+  (cytosol)
   Genes: sor:SOR_0990